Organism: Rattus norvegicus (translated from human by orthology)

Regulation collected from pathway and interaction resources:
- Transcription factors without a cited paper, each regulates transcription of [this gene product]: E2f4 [PAZAR, RegNetwork, TRED, DoRothEA confidence A]

Target: Haghl
Identifier: D4A2F7